Regulation of lemma joint development and leaf angle by cytokinin

Organism: Saccharum spontaneum
Source: Plant Reactome R-SSP-9828944; GO: gravitropism (GO:0009630)

Inferred computationally, by protein orthology, from the curated rice pathway; names of forms and residue numbers follow that pathway's proteins.

Parent pathway: Shoot gravitropism: development, growth, and architecture of shoot in response to gravity

Steps (the source gives no order):

(1) Degradation of isopentenyladenine
Reaction: H+ + H2O + FAD + isopentenyladenine → FADH2 + 3-methyl-2-butenal + Adenine
Compartment: endoplasmic reticulum lumen
Enzyme or catalyst: Homologues of CKX3, cytokinin dehydrogenase activity (EC 1.5.99.12)
Where:
  isopentenyladenine = N(6)-dimethylallyladenine
  3-methyl-2-butenal = 3-methylbut-2-enal
  Homologues of CKX3 = any of CKX3 (Sspon.01G0019770-3C), CKX3 (Sspon.01G0019770-1A)

(2) Degradation of trans-zeatin
Reaction: H+ + H2O + FAD + trans-zeatin → FADH2 + Adenine + 3-methyl-4-trans-hydroxy-2-butenal
Compartment: endoplasmic reticulum lumen

(3) Degradation of trans-zeatin riboside
Reaction: H+ + H2O + FAD + trans-zeatin riboside → FADH2 + adenosine + 3-methyl-4-trans-hydroxy-2-butenal
Compartment: endoplasmic reticulum lumen
Where:
  trans-zeatin riboside = 9-ribosyl-trans-zeatin

Genes (2): Sspon.01G0019770-1A, Sspon.01G0019770-3C